A KEGG organism pathway
Organism: Oppia nitens (Eukaryotes > Animals > other Arthropods > Chelicerates)
The steps and any description are KEGG's general ones. This genome's genes are matched to them by orthology.
Only part of this genome's gene assignments is listed here.

Genes:
- Cdc42 (128957551): cell division control protein 42 [K04393]
- Crk (128960544): C-crk adapter molecule crk [K04438]
- Chc (128953923): clathrin heavy chain [K04646]
- alpha-Cat (128964874): catenin alpha [K05691]
- Arpc1 (128965385): actin related protein 2/3 complex, subunit 1A/1B [K05757]
- Ilk (128960761): integrin-linked kinase [K06272; EC 2.7.11.1]
- Arp3 (128953707): actin-related protein 3 [K18584]

The pathway described above: Bacterial invasion of epithelial cells - Oppia nitens
KEGG pathway ont05100
Class: Human Diseases > Infectious disease: bacterial
